# ABC transporters - Rodentibacter pneumotropicus
KEGG pathway rpne02010
Organism: Rodentibacter pneumotropicus (Prokaryotes > Bacteria > other Gammaproteobacteria > Rodentibacter)
Derived from the reference map by orthology, which does not show that the pathway is active here.
Class: Environmental Information Processing > Membrane transport

## Interactions and regulation (reference wiring, genes placed by orthology)
* Key: -> activation, -| inhibition, => induced expression, =| repressed expression, --- binding, -+- dissociation, ..> indirect effect, -/- lost interaction, ... state change.
* Orthophosphate is linked to the complex of pstB_1 + pstA_1 + pstC + pstS (relation type not given)
* L-Arginine is linked to the complex of artP_2 + artQ_2 + artM_2 + artI_2/artI_5 (relation type not given)
* Spermidine/Putrescine is linked to the complex of potA + potC + potD_2/potD2/potD3 (relation type not given)
* Thiamine is linked to the complex of thiQ_1 + thiP_1 + tbpA_1 (relation type not given)
* Fe3+ is linked to the complex of afuC + afuB1_1/afuB1_2 + afuA_1/NCTC8284_03239 [afuA]/NCTC8284_03240 [afuA] (relation type not given)
* Molybdate is linked to the complex of modC + modA (relation type not given)
* Lipoprotein is linked to the complex of lolD_1 + lolE (relation type not given)
* Lipopolysaccharide is linked to the complex of lptB + lptG_2/lptG_3 + lptF_2 (relation type not given)
* Heme is linked to the complex of ccmA_1/ccmA_2 + ccmB + ccmC (relation type not given)
* D-Methionine is linked to the complex of metN_1 + metI (relation type not given)
* Oligopeptide is linked to the complex of oppF + oppD + oppC + oppB_2 + oppA_1 (relation type not given)
* Dipeptide/Heme/5-Aminolevulinate is linked to the complex of dppF + dppD + dppC_2 + dppB_1 + hbpA_1 (relation type not given)
* Fe(III)dicitrate is linked to the complex of fecB_1/fecB_2 + fecC_1 + fecE_1 (relation type not given)
* Phospholipid is linked to the complex of NCTC8284_01428 [mlaF] + mlaE + NCTC8284_01431 [mlaC] + mlaD + NCTC8284_01433 [mlaB] (relation type not given)
* Fe(III)hydroxamate is linked to the complex of fhuD + fecD_3/fecC_2 + fecE_2 (relation type not given)
* Zinc cation is linked to the complex of znuC + znuB_2 (relation type not given)
* Fe2+/Manganese is linked to the complex of NCTC8284_01365 [sitB] + mntB_2 + NCTC8284_01366 [sitA] (relation type not given)
* Methyl beta-D-galactoside is linked to the complex of mglA_4 + mglC (relation type not given)
* D-Xylose is linked to the complex of xylG_1/xylG_2 + xylH + xylF (relation type not given)
* AI-2/D-Ribose/D-Xylose is linked to the complex of rbsA1/rbsA2/rbsA3 + rbsC1/rbsC2_1/rbsC3_2 + rbsB1_1/rbsB2/NCTC8284_03324 [rbsB] (relation type not given)
* Cobalt ion is linked to the complex of NCTC8284_02593 [cbiQ] + NCTC8284_02595 [cbiM] + cbiO (relation type not given)
* Nickel is linked to the complex of NCTC8284_02593 [cbiQ] + NCTC8284_02595 [cbiM] + cbiO + NCTC8284_02597 [cbiK] (relation type not given)
* myo-Inositol is linked to the complex of mglA_5 + rbsC2_2 + rbsB1_2/rbsB (relation type not given)

## Genes
* modA (NCTC8284_02797): molybdate ABC transporter periplasmic protein ModA [K02020]
* modC (NCTC8284_02793): molybdate ABC transporter ATP-binding protein ModC [K02017; EC 7.3.2.5]
* afuA_1 (NCTC8284_03209): iron(III) transport system substrate-binding protein [K02012]
* NCTC8284_03239: bacterial extracellular solute-binding, family 1 protein [K02012]
* NCTC8284_03240: bacterial extracellular solute-binding, family 1 protein [K02012]
* afuB1_1 (NCTC8284_03207): Fe(3+) transport system permease protein AfuB-1 [K02011]
* afuB1_2 (NCTC8284_03208): Fe(3+) transport system permease protein AfuB-1 [K02011]
* afuC (NCTC8284_03206): Fe(3+) transport system ATP-binding protein AfuC [K02010; EC 7.2.2.7]
* tbpA_1 (NCTC8284_03047): thiamine transport system substrate-binding protein [K02064]
* thiP_1 (NCTC8284_03045): thiamine transport system permease ThiP [K02063]
* thiQ_1 (NCTC8284_03043): thiamine import ATP-binding protein ThiQ [K02062; EC 7.6.2.15]
* potD_2 (NCTC8284_01627): protein PotD [K11069]
* potD2 (NCTC8284_03946): spermidine/putrescine-binding periplasmic protein PotD2 [K11069]
* potD3 (NCTC8284_03966): spermidine/putrescine-binding periplasmic protein PotD3 [K11069]
* potC (NCTC8284_01628): spermidine/putrescine transport system permease protein PotC [K11070]
* potA (NCTC8284_01631): putrescine/spermidine ABC transporter ATPase [K11072; EC 7.6.2.11]
* NCTC8284_01431: toluene tolerance Ttg2 family protein [K07323]
* mlaD (NCTC8284_01430): ABC transporter-binding protein [K02067]
* mlaE (NCTC8284_01429): ABC transporter permease [K02066]
* NCTC8284_01433: sulfate transporter/antisigma-factor antagonist STAS family protein [K07122]
* NCTC8284_01428: ABC transporter ATP-binding protein [K02065]
* rbsB1_1 (NCTC8284_00188): D-ribose-binding periplasmic protein RbsB-1 [K10439]
* rbsB2 (NCTC8284_02122): D-ribose-binding periplasmic protein RbsB-2 [K10439]
* NCTC8284_03324: ribose ABC transporter ATP-binding protein [K10439]
* rbsC1 (NCTC8284_00187): ribose transport system permease protein RbsC-1 [K10440]
* rbsC2_1 (NCTC8284_02121): ribose transport system permease protein RbsC-2 [K10440]
* rbsC3_2 (NCTC8284_03322): ribose transport system permease protein RbsC-3 [K10440]
* rbsA1 (NCTC8284_00186): ribose import ATP-binding protein RbsA-1 [K10441; EC 7.5.2.7]
* rbsA2 (NCTC8284_02120): ribose import ATP-binding protein RbsA-2 [K10441; EC 7.5.2.7]
* rbsA3 (NCTC8284_03320): ribose import ATP-binding protein RbsA-3 [K10441; EC 7.5.2.7]
* rbsD (NCTC8284_00185): D-ribose pyranase protein RbsD [K06726; EC 5.4.99.62]
* mglC (NCTC8284_01395): galactoside transport system permease protein MglC [K10541]
* mglA_4 (NCTC8284_01399): galactose/methyl galactoside import ATP-binding protein MglA [K10542; EC 7.5.2.11]
* xylF (NCTC8284_00644): D-xylose-binding periplasmic protein [K10543]
* xylH (NCTC8284_00640): xylose transport system permease protein XylH [K10544]
* xylG_1 (NCTC8284_00641): xylose import ATP-binding protein XylG [K10545; EC 7.5.2.10]
* xylG_2 (NCTC8284_00642): xylose import ATP-binding protein XylG [K10545; EC 7.5.2.10]
* rbsB1_2 (NCTC8284_03578): D-ribose-binding periplasmic protein RbsB-1 [K17213]
* rbsB (NCTC8284_03580): ABC-type sugar transporter substrate-binding protein [K17213]
* rbsC2_2 (NCTC8284_03584): ribose transport system permease protein RbsC-2 [K17214]
* mglA_5 (NCTC8284_03581): galactose/methyl galactoside import ATP-binding protein MglA [K17215]
* pstS (NCTC8284_03861): phosphate-binding protein PstS [K02040]
* pstC (NCTC8284_03860): phosphate transport system permease protein PstC [K02037]
* pstA_1 (NCTC8284_03858): phosphate transport system permease protein PstA [K02038]
* pstB_1 (NCTC8284_03855): phosphate import ATP-binding protein PstB [K02036; EC 7.3.2.1]
* artI_2 (NCTC8284_00184): ABC transporter arginine-binding protein [K09997]
* artI_5 (NCTC8284_03174): ABC transporter arginine-binding protein [K09997]
* artM_2 (NCTC8284_03168): arginine ABC transporter permease protein ArtM [K09998]
* artQ_2 (NCTC8284_03171): arginine ABC transporter permease protein ArtQ [K09999]
* artP_2 (NCTC8284_03175): arginine transport ATP-binding protein ArtP [K10000; EC 7.4.2.1]
* metI (NCTC8284_03821): D-methionine transport system permease protein MetI [K02072]
* metN_1 (NCTC8284_03819): methionine import ATP-binding protein MetN [K02071]
* oppA_1 (NCTC8284_00395): periplasmic oligopeptide-binding protein [K15580]
* oppB_2 (NCTC8284_00394): oligopeptide transport system permease OppB [K15581]
* oppC (NCTC8284_00392): oligopeptide transport system permease OppC [K15582]
* oppD (NCTC8284_00391): oligopeptide transport ATP-binding protein OppD [K15583]
* oppF (NCTC8284_00390): oligopeptide transport ATP-binding protein OppF [K10823]
* hbpA_1 (NCTC8284_00448): heme-binding protein A [K12368]
* dppB_1 (NCTC8284_03233): dipeptide transport system permease DppB [K12369]
* dppC_2 (NCTC8284_03232): dipeptide transport system permease DppC [K12370]
* dppD (NCTC8284_03230): dipeptide transport ATP-binding protein DppD [K12371]
* dppF (NCTC8284_03228): dipeptide transport ATP-binding protein DppF [K12372]
* sapA_2 (NCTC8284_02559): peptide transport periplasmic protein SapA [K19226]
* sapB_1 (NCTC8284_02560): peptide transport system permease SapB [K19227]
* sapC_2 (NCTC8284_02562): peptide transport system permease SapC [K19228]
* sapD_1 (NCTC8284_02563): peptide transport system ATP-binding protein sapD [K19229]
* sapD_2 (NCTC8284_02564): peptide transport system ATP-binding protein sapD [K19229]
* sapF_3 (NCTC8284_02567): peptide transport system ATP-binding protein SapF [K19230]
* fecB_1 (NCTC8284_00337): Fe(3+) dicitrate-binding periplasmic protein [K23181]
* fecB_2 (NCTC8284_00338): Fe(3+) dicitrate-binding periplasmic protein [K23181]
* fecC_1 (NCTC8284_00336): Fe(3+) dicitrate transport system permease protein FecC [K23183]
* fecE_1 (NCTC8284_00333): Fe(3+) dicitrate transport ATP-binding protein FecE [K23184; EC 7.2.2.18]
* fhuD (NCTC8284_02545): Iron(III)-hydroxamate-binding protein fhuD [K23227]
* fecD_3 (NCTC8284_02546): Fe(3+) dicitrate transport system permease protein FecD [K23228]
* fecC_2 (NCTC8284_02548): Fe(3+) dicitrate transport system permease protein FecC [K23228]
* fecE_2 (NCTC8284_02544): Fe(3+) dicitrate transport ATP-binding protein FecE [K10829; EC 7.2.2.16]
* znuB_2 (NCTC8284_01265): high-affinity zinc uptake system membrane protein ZnuB [K09816]
* znuC (NCTC8284_01266): zinc import ATP-binding protein ZnuC [K09817; EC 7.2.2.20]
* NCTC8284_01366: periplasmic iron-binding protein [K11604]
* mntB_2 (NCTC8284_01363): iron transport system membrane protein [K11606]
* NCTC8284_01365: iron transport system ATP-binding protein [K11607]
* NCTC8284_02595: cobalt transport protein CbiM [K02007]
* NCTC8284_02593: ABC-type cobalt transport system, permease component CbiQ and related transporters [K02008]
* cbiO (NCTC8284_02592): iron transport system ATP-binding protein [K02006]
* NCTC8284_02597: Nickel uptake substrate-specific transmembrane region [K10094]
* NCTC8284_02596: Uncharacterised protein [K16915]
* lolE (NCTC8284_01965): lipoprotein-releasing system transmembrane protein LolE [K09808]
* lolD_1 (NCTC8284_01963): lipoprotein-releasing system ATP-binding protein LolD [K09810; EC 7.6.2.-]
* ccmD (NCTC8284_01383): heme exporter protein D [K02196]
* ccmC (NCTC8284_01382): heme exporter protein CcmC [K02195]
* ccmB (NCTC8284_01381): heme exporter protein CcmB [K02194]
* ccmA_1 (NCTC8284_01379): heme ABC exporter ATP-binding protein CcmA [K02193; EC 7.6.2.5]
* ccmA_2 (NCTC8284_01380): heme ABC exporter ATP-binding protein CcmA [K02193; EC 7.6.2.5]
* lptF_2 (NCTC8284_02588): lipopolysaccharide export system permease protein LptF [K07091]
* lptG_2 (NCTC8284_02585): lipopolysaccharide export system permease LptG [K11720]
* lptG_3 (NCTC8284_02586): lipopolysaccharide export system permease LptG [K11720]
* lptB (NCTC8284_01568): lipopolysaccharide export system ATP-binding protein LptB [K06861; EC 7.5.2.5]
* ftsX_1 (NCTC8284_00653): cell division protein FtsX [K09811]
* ftsE (NCTC8284_00652): cell division ATP-binding protein FtsE [K09812]
* msbA_2 (NCTC8284_02697): lipid A export ATP-binding/permease protein MsbA [K11085; EC 7.5.2.6]
* msbA_1 (NCTC8284_00125): lipid A export ATP-binding/permease protein MsbA [K11004]
* NCTC8284_03490: ABC transporter ATP-binding protein [K18893]
* apxIB_3 (NCTC8284_00407): ABC transporter ATP-binding protein [K12541]
* cydD_2 (NCTC8284_03081): ATP-binding/permease protein CydD [K16013]
* yddA_5 (NCTC8284_01791): ABC superfamily ATP binding cassette transporter, membrane protein [K02471]
